Organism: Desulfomarina profundi. Proteins placed by automatic annotation (unreviewed entries).

Sub-pathway: cob(II)yrinate a,c-diamide from sirohydrochlorin (anaerobic route)
Step 6 of 10: cobalt-precorrin-5B (C(1))-methyltransferase (EC 2.1.1.195). Genes: cbiD (DGMP_11860, A0A8D5FFR0)
  Co-precorrin-5B + S-adenosyl-L-methionine = Co-precorrin-6A + S-adenosyl-L-homocysteine [RHEA:26285]
Step 10 of 10: cobyrinate a,c-diamide synthase (glutamine-hydrolyzing) (EC 6.3.5.11). Genes: cbiA (DGMP_11880, A0A8D5FMQ9), cobB (DGMP_08460, A0A8D5JCV7)
  cob(II)yrinate + 2 L-glutamine + 2 ATP + 2 H2O = cob(II)yrinate a,c diamide + 2 L-glutamate + 2 ADP + 2 phosphate + 2 H(+) [RHEA:26289]

Sub-pathway: adenosylcobalamin from cob(II)yrinate a,c-diamide
Step 7 of 7: adenosylcobinamide-GDP ribazoletransferase (EC 2.7.8.26). Genes: cobS (DGMP_15240, A0A8D5JR94)
  alpha-ribazole + adenosylcob(III)inamide-GDP = adenosylcob(III)alamin + GMP + H(+) [RHEA:16049]
  alpha-ribazole 5'-phosphate + adenosylcob(III)inamide-GDP = adenosylcob(III)alamin 5'-phosphate + GMP + H(+) [RHEA:23560]

Not placed at a step:
Other members. Genes: cobP (DGMP_15260, A0A8D5FKS6), cobD (DGMP_15210, A0A8D5JDA8), cobQ (DGMP_15220, A0A8D5JGZ6)

Pathway: adenosylcobalamin biosynthesis (cofactor biosynthesis) in Desulfomarina profundi.
